Organism: Orbilia oligospora ATCC 24927. Proteins placed by automatic annotation (unreviewed entries).

Sub-pathway: L-alanine and anthranilate from L-kynurenine
Step 1 of 1: kynureninase (EC 3.7.1.3). Genes: BNA5 (AOL_s00079g1, G1XCG6)
  L-kynurenine + H2O = anthranilate + L-alanine + H(+) [RHEA:16813]
  3-hydroxy-L-kynurenine + H2O = 3-hydroxyanthranilate + L-alanine + H(+) [RHEA:25143]

Pathway: L-kynurenine degradation (amino-acid degradation) in Orbilia oligospora ATCC 24927.
